Guanine degradation in Crenobacter intestini

Class: Purine metabolism. Proteins placed by automatic annotation (unreviewed entries).

Sub-pathway: xanthine from guanine
Step 1 of 1: guanine deaminase (EC 3.5.4.3). Genes: guaD (E5K04_11560, A0A4T0URL4), guaD (E5K04_09525, A0A4T0UU20)
  guanine + H2O + H(+) = xanthine + NH4(+) [RHEA:14665]
